A KEGG organism pathway
Organism: Denitratisoma oestradiolicum (Prokaryotes > Bacteria > Betaproteobacteria > Denitratisoma)
The steps and any description are KEGG's general ones. This genome's genes are matched to them by orthology.

## Genes
nudH (DENOEST_0294): nucleotide hydrolase [K08311; EC 3.6.1.-]
rne (DENOEST_2226): fused ribonucleaseE: endoribonuclease; RNA-binding protein; RNA degradosome binding protein [K08300; EC 3.1.26.12]
eno (DENOEST_2314): enolase [K01689; EC 4.2.1.11]
pnp (DENOEST_1526): polyribonucleotide nucleotidyltransferase (Polynucleotide phosphorylase) (PNPase) [K00962; EC 2.7.7.8]
rhlE (DENOEST_0469): RNA helicase [K11927; EC 5.6.2.7]
rhlE (DENOEST_0607): RNA helicase [K11927; EC 5.6.2.7]
rhlE (DENOEST_2829): RNA helicase [K11927; EC 5.6.2.7]
rnr (DENOEST_0805): Ribonuclease R [K12573; EC 3.1.13.1]
deaD (DENOEST_0671): ATP-dependent RNA helicase DeaD [K05592; EC 5.6.2.7]
recQ (DENOEST_2356): ATP-dependent DNA helicase RecQ [K03654; EC 5.6.2.4]
rho (DENOEST_0729): transcription termination factor [K03628]
dnaK (DENOEST_2347): chaperone Hsp70 in DNA biosynthesis/cell division [K04043]
groEL (DENOEST_3765): chaperone Hsp60, peptide-dependent ATPase, heat shock protein [K04077; EC 5.6.1.7]
hfq (DENOEST_2784): RNA-binding protein Hfq [K03666]
ppk (DENOEST_1655): Polyphosphate kinase [K00937; EC 2.7.4.1]
pcnB (DENOEST_0803): poly(A) polymerase I [K00970; EC 2.7.7.19]

This pathway is RNA degradation - Denitratisoma oestradiolicum.
KEGG pathway doe03018
Class: Genetic Information Processing > Folding, sorting and degradation

The correct processing, quality control and turnover of cellular RNA molecules are critical to many aspects in the expression of genetic information. In eukaryotes, two major pathways of mRNA decay exist and both pathways are initiated by poly(A) shortening of the mRNA. In the 5' to 3' pathway, this is followed by decapping which then permits the 5' to 3' exonucleolytic degradation of transcripts. In the 3' to 5' pathway, the exosome, a large multisubunit complex, plays a key role. The exosome exists in archaeal cells, too. In bacteria, endoribonuclease E, a key enzyme involved in RNA decay and processing, organizes a protein complex called degradosome. RNase E or R interacts with the phosphate-dependent exoribonuclease polynucleotide phosphorylase, DEAD-box helicases, and additional factors in the RNA-degrading complex.
